One subsystem of EMBL GEMs Arcticibacter svalbardensis MN12 7, a genome-scale metabolic model of Arcticibacter svalbardensis MN12 7: 12 reactions and 15 genes.
The model file names no subsystems; reactions are grouped by the subsystem or pathway that their identifiers have in BiGG, VMH, KEGG or MetaCyc, so a group may be only a fragment of its pathway.

- 2-Dehydro-3-deoxy-D-gluconate 6-phosphate => Glyceraldehyde 3-phosphate + Pyruvate in the cytosol. 2-dehydro-3-deoxy-phosphogluconate aldolase (EC 4.1.2.55), encoded by WP_016195355.1.
- Glyceraldehyde 3-phosphate + Sedoheptulose 7-phosphate <=> D-Erythrose 4-phosphate + D-Fructose 6-phosphate in the cytosol. Transaldolase (EC 2.2.1.2), encoded by WP_016196174.1 or WP_016196440.1.
- Sedoheptulose 1,7-bisphosphate <=> Dihydroxyacetone phosphate + D-Erythrose 4-phosphate in the cytosol. Sedoheptulose 1,7-bisphosphate D-glyceraldehyde-3-phosphate-lyase (EC 4.1.2.13), encoded by WP_016196802.1.
- D-Erythrose 4-phosphate + D-Xylulose 5-phosphate <=> D-Fructose 6-phosphate + Glyceraldehyde 3-phosphate in the cytosol. Transketolase (EC 2.2.1.1), encoded by WP_016196442.1 or (WP_016194244.1 and WP_016194245.1).
- Alpha-D-Ribose 5-phosphate + D-Xylulose 5-phosphate <=> Glyceraldehyde 3-phosphate + Sedoheptulose 7-phosphate in the cytosol. Transketolase (EC 2.2.1.1), encoded by WP_016196442.1 or (WP_016194244.1 and WP_016194245.1).
- ATP + Sedoheptulose 7-phosphate => ADP + H+ + Sedoheptulose 1,7-bisphosphate in the cytosol. Phosphofructokinase (s7p) (EC 2.7.1.11), encoded by WP_016195311.1.
- D-Glucose 6-phosphate + Nicotinamide adenine dinucleotide phosphate <=> 6-phospho-D-glucono-1,5-lactone + H+ + Nicotinamide adenine dinucleotide phosphate - reduced in the cytosol. Glucose 6-phosphate dehydrogenase (EC 1.1.1.49), encoded by WP_016196438.1.
- 6-phospho-D-glucono-1,5-lactone + H2O => 6-Phospho-D-gluconate + H+ in the cytosol. 6-phosphogluconolactonase (EC 3.1.1.31), encoded by WP_016196437.1 or WP_016197348.1.
- 6-Phospho-D-gluconate + Nicotinamide adenine dinucleotide phosphate => CO2 + Nicotinamide adenine dinucleotide phosphate - reduced + D-Ribulose 5-phosphate in the cytosol. Phosphogluconate dehydrogenase (EC 1.1.1.44), encoded by WP_016196439.1.
- D-Ribulose 5-phosphate <=> D-Xylulose 5-phosphate in the cytosol. Ribulose 5-phosphate 3-epimerase (EC 5.1.3.1), encoded by WP_016194305.1.
- Alpha-D-Ribose 5-phosphate <=> D-Ribulose 5-phosphate in the cytosol. Ribose-5-phosphate isomerase (EC 5.3.1.6), encoded by WP_016194844.1 or WP_016196441.1.
- D-Glucose 6-phosphate <=> Beta D glucose 6 phosphate in the cytosol. Glucose 6 phosphate isomerase (EC 5.3.1.9), no gene assigned.

Genes: WP_016195355.1, WP_016196802.1, WP_016196438.1, WP_016196439.1, WP_016195311.1, WP_016196437.1, WP_016197348.1, WP_016194305.1, WP_016194844.1, WP_016196441.1, WP_016196174.1, WP_016196440.1, WP_016196442.1, WP_016194244.1, WP_016194245.1

Subsystem: Pentose phosphate pathway